Organism: Neisseria arctica. Proteins placed by automatic annotation (unreviewed entries).

Sub-pathway: L-homoserine from L-aspartate
Step 1 of 3: aspartate kinase (EC 2.7.2.4). Genes: PL75_08175 (A0A0J0YQU5)
  L-aspartate + ATP = 4-phospho-L-aspartate + ADP [RHEA:23776]
Step 2 of 3: aspartate-semialdehyde dehydrogenase (EC 1.2.1.11). Genes: asd (PL75_05570, A0A0J0YS61)
  L-aspartate 4-semialdehyde + phosphate + NADP(+) = 4-phospho-L-aspartate + NADPH + H(+) [RHEA:24284]

Sub-pathway: O-succinyl-L-homoserine from L-homoserine
Step 1 of 1: homoserine O-succinyltransferase (EC 2.3.1.46). Genes: metX (PL75_01395, A0A0J0YU54)
  L-homoserine + succinyl-CoA = O-succinyl-L-homoserine + CoA [RHEA:22008]

Sub-pathway: L-homocysteine from O-succinyl-L-homoserine
Step 1 of 1. Genes: metZ (PL75_01685, A0A0J0YU72)
  O-succinyl-L-homoserine + hydrogen sulfide = L-homocysteine + succinate [RHEA:27826]

Sub-pathway: L-methionine from L-homocysteine (MetE route)
Step 1 of 1: 5-methyltetrahydropteroyltriglutamate--homocysteine S-methyltransferase (EC 2.1.1.14). Genes: metE (PL75_09065, A0A0J0YQ86)
  5-methyltetrahydropteroyltri-L-glutamate + L-homocysteine = tetrahydropteroyltri-L-glutamate + L-methionine [RHEA:21196]

Not placed at a step:
Other members. Genes: PL75_07505 (A0A0J0YR05)

Pathway: L-methionine biosynthesis via de novo pathway (amino-acid biosynthesis) in Neisseria arctica.
